Protein homeostasis > ubiquitin-proteasome system > 26S proteasome > 20S core particle > alpha-type components
Lonicera japonica, MapMan bin assignment (PLAZA 5.0)

Identifier: 19.2.5.1.1
Parent bin: Protein homeostasis > ubiquitin-proteasome system > 26S proteasome > 20S core particle
Child terms with annotated genes: Protein homeostasis > ubiquitin-proteasome system > 26S proteasome > 20S core particle > alpha-type components > component alpha type-1 (2); Protein homeostasis > ubiquitin-proteasome system > 26S proteasome > 20S core particle > alpha-type components > component alpha type-2 (2); Protein homeostasis > ubiquitin-proteasome system > 26S proteasome > 20S core particle > alpha-type components > component alpha type-4 (1); Protein homeostasis > ubiquitin-proteasome system > 26S proteasome > 20S core particle > alpha-type components > component alpha type-5 (2); Protein homeostasis > ubiquitin-proteasome system > 26S proteasome > 20S core particle > alpha-type components > component alpha type-6 (1); Protein homeostasis > ubiquitin-proteasome system > 26S proteasome > 20S core particle > alpha-type components > component alpha type-7 (2)

Protein homeostasis > ubiquitin-proteasome system > 26S proteasome > 20S core particle > alpha-type components > component alpha type-1 (2):
- Lj9A533G75
- Lj5A34T27

Protein homeostasis > ubiquitin-proteasome system > 26S proteasome > 20S core particle > alpha-type components > component alpha type-2 (2):
Lj5A344G22, Lj1A1145T21

Protein homeostasis > ubiquitin-proteasome system > 26S proteasome > 20S core particle > alpha-type components > component alpha type-4 (1):
- Lj4A222T50

Protein homeostasis > ubiquitin-proteasome system > 26S proteasome > 20S core particle > alpha-type components > component alpha type-5 (2):
Lj5A29G59, Lj9C538G5

Protein homeostasis > ubiquitin-proteasome system > 26S proteasome > 20S core particle > alpha-type components > component alpha type-6 (1):
Lj4A788G55

Protein homeostasis > ubiquitin-proteasome system > 26S proteasome > 20S core particle > alpha-type components > component alpha type-7 (2):
- Lj2A940G44
- Lj2C947T2
